L-asparagine biosynthesis in Clostridium gasigenes

Class: Amino-acid biosynthesis. Proteins placed by automatic annotation (unreviewed entries).

Sub-pathway: L-asparagine from L-aspartate (ammonia route)
Step 1 of 1: aspartate--ammonia ligase (EC 6.3.1.1). Genes: asnA (SAMN04488529_108143, A0A1H0TZM2)
  L-aspartate + NH4(+) + ATP = L-asparagine + AMP + diphosphate + H(+) [RHEA:11372]
